Target: Card11
Organism: Mus musculus (translated from human by orthology)
Identifier: Q8CIS0
Protein name: Caspase recruitment domain-containing protein 11

Regulation collected from pathway and interaction resources:
- Bcl10 (B-cell lymphoma/leukemia 10) acts on Card11 [BioGRID, HINT, HPRD, InnateDB, IntAct, Lit-BM-17, NetPath, Reactome, SPIKE, TCRcuration, Wang; PMID 19815501, 11278692, 11356195, 12154360, 17948050, 19118383, 19444310, 21157432, 22528498, 24074955, 18625728, 18806265, 21513986, 23690623, 25548215, 27777308, 15122200, 16186825, 15699074, 11090634, 14695475, 15125833, 15520247, 16356855, 16356856, 17428801, 17468049, 23109003, 24243840, 29145629]
- Prkcq (Protein kinase C theta type) activates (majority of sources) or inhibits Card11 [HINT, HPRD, KEGG, PhosphoPoint, PhosphoSite, REACH, SIGNOR, SPIKE, TCRcuration, Wang, iPTMnet; PMID 14673152, 16356855, 19706536, 22528498, 16356856, 26884335, 21157432, 23474202, 35230873, 19118383, 15125833, 15520247, 23109003]
- Akt1 (RAC-alpha serine/threonine-protein kinase) activates Card11 [PhosphoSite, SIGNOR; PMID 24548923, 25245034]
- Csnk1a1 inhibits Card11 [PhosphoSite, SPIKE, iPTMnet; PMID 19118383, 26551667]
- Map3k7 (Mitogen-activated protein kinase kinase kinase 7) acts on Card11 [HPRD, NetPath, PhosphoPoint, SPIKE, Wang; PMID 16301747, 16186825]
- Map4k1 (Mitogen-activated protein kinase kinase kinase kinase 1) activates Card11 [NetPath, PhosphoSite, REACH, SIGNOR, SPIKE, iPTMnet; PMID 19706536, 33603723]
- Pdpk1 (3-phosphoinositide-dependent protein kinase 1) activates Card11 [HINT, HPRD, Lit-BM-17, PhosphoPoint, SIGNOR, Wang; PMID 15802604, 21900206]
- Camk2a (Calcium/calmodulin-dependent protein kinase type II subunit alpha) acts on Card11 [PhosphoSite, iPTMnet; PMID 16809782]
- Ppp2ca (Serine/threonine-protein phosphatase 2A catalytic subunit alpha isoform) inhibits Card11 [DEPOD, SIGNOR; PMID 21157432]
- Ppp2cb (Serine/threonine-protein phosphatase 2A catalytic subunit beta isoform) inhibits Card11 [DEPOD, SIGNOR; PMID 21157432]
- Prkcb (Protein kinase C beta type) activates Card11 [HPRD, KEGG, NetPath, PhosphoPoint, Reactome, SPIKE, Wang, iPTMnet; PMID 16356855]
- Stub1 (E3 ubiquitin-protein ligase CHIP) activates Card11 [SIGNOR; PMID 23322406]
- Zap70 (Tyrosine-protein kinase ZAP-70) acts on Card11 [HPRD, NetPath, PhosphoPoint; PMID 12154360]
- Signalling regulators without a cited paper, each activates Card11: Prkca, Prkce, Prkcz [Wang]
- Ar (Androgen receptor) regulates transcription of Card11 [HTRIdb; PMID 20610535]
- Phosphorylation at Ser116 by Camk2a [PhosphoSite]
- Phosphorylation at Ser556 by Map4k1 [PhosphoSite, REACH, SIGNOR; PMID 33603723, 19706536]
- Phosphorylation at Ser558 by Akt1 [PhosphoSite, SIGNOR; PMID 24548923]; Map4k1 [PhosphoSite, SIGNOR; PMID 19706536]
- Phosphorylation at Ser564 by Map4k1 [SIGNOR; PMID 19706536]; Prkcq [PhosphoSite]; Prkcb [PhosphoSite, Reactome]
- Phosphorylation at Ser620 by Csnk1a1 [PhosphoSite]
- Dephosphorylation at Ser644 by Ppp2cb [DEPOD, SIGNOR; PMID 21157432]; Ppp2ca [DEPOD, SIGNOR; PMID 21157432]
- Dephosphorylation at Ser649 by Ppp2cb [SIGNOR; PMID 21157432]; Ppp2ca [SIGNOR; PMID 21157432]
- Phosphorylation at Ser649 by Prkcq [PhosphoSite, REACH, SIGNOR; PMID 21157432, 23474202]; Ppp2cb [SIGNOR; PMID 21157432]; Akt1 [PhosphoSite, SIGNOR; PMID 24548923]; Ppp2ca [SIGNOR; PMID 21157432]; Prkcb [PhosphoSite, Reactome]
- Phosphorylation at Ser657 by Akt1 [PhosphoSite, SIGNOR; PMID 24548923]; Prkcq [PhosphoSite]; Prkcb [PhosphoSite, Reactome]
- Phosphorylation at Ser893 by Prkcq [SIGNOR; PMID 35230873]
- Binding partners, no direction known: Card11 [HINT, NetPath; PMID 24224005, 12154360, 15122200, 16186825, 16301747]; Traf6 [InnateDB, Wang; PMID 18625728]